LPS core biosynthesis in Thermogemmata fonticola

Class: Bacterial outer membrane biogenesis. Proteins placed by automatic annotation (unreviewed entries).

Member: lipid IVA 3-deoxy-D-manno-octulosonic acid transferase (EC 2.4.99.12). Genes: H0921_01030 (A0A7V8VBF8)
  lipid IVA (E. coli) + CMP-3-deoxy-beta-D-manno-octulosonate = alpha-Kdo-(2->6)-lipid IVA (E. coli) + CMP + H(+) [RHEA:28066]
